Histidine biosynthesis in Sediminibacterium TEGAF015

Genome GCF_025997995.1 (Bacteroidota); 11 of 11 orthologous groups present.

- PrsA, Phosphoribosylpyrophosphate synthetase (COG0462; EC 2.7.6.1): TEGAF0_RS06945 (WP_264901202.1, 318 aa)
  D-ribose 5-phosphate + ATP = 5-phospho-alpha-D-ribose 1-diphosphate + AMP + H(+)
- HisG, ATP phosphoribosyltransferase (COG0040; EC 2.4.2.17): TEGAF0_RS03725 (WP_264900160.1, 291 aa)
  1-(5-phospho-beta-D-ribosyl)-ATP + diphosphate = 5-phospho-alpha-D-ribose 1-diphosphate + ATP
- HisI2, Phosphoribosyl-ATP pyrophosphohydrolase (COG0140; EC 3.6.1.31): TEGAF0_RS03640 (WP_264900127.1, 198 aa)
  1-(5-phospho-beta-D-ribosyl)-ATP + H2O = 1-(5-phospho-beta-D-ribosyl)-5'-AMP + diphosphate + H(+)
- HisI1, Phosphoribosyl-AMP cyclohydrolase (COG0139; EC 3.5.4.19): TEGAF0_RS03640 (WP_264900127.1, 198 aa)
  1-(5-phospho-beta-D-ribosyl)-5'-AMP + H2O = 1-(5-phospho-beta-D-ribosyl)-5-[(5-phospho-beta-D-ribosylamino)methylideneamino]imidazole-4-carboxamide
- HisA, Phosphoribosylformimino-5-aminoimidazole carboxamide ribonucleotide (ProFAR) isomerase (COG0106; EC 5.3.1.16): TEGAF0_RS03650 (WP_264900131.1, 235 aa)
  1-(5-phospho-beta-D-ribosyl)-5-[(5-phospho-beta-D-ribosylamino)methylideneamino]imidazole-4-carboxamide = 5-[(5-phospho-1-deoxy-D-ribulos-1-ylimino)methylamino]-1-(5-phospho-beta-D-ribosyl)imidazole-4-carboxamide
- HisF, Imidazole glycerol-phosphate, synthase subunit (COG0107; EC 4.3.2.10): TEGAF0_RS03645 (WP_264900129.1, 252 aa), TEGAF0_RS12955 (WP_264898840.1, 259 aa)
  5-[(5-phospho-1-deoxy-D-ribulos-1-ylimino)methylamino]-1-(5-phospho-beta-D-ribosyl)imidazole-4-carboxamide + L-glutamine = D-erythro-1-(imidazol-4-yl)glycerol 3-phosphate + 5-amino-1-(5-phospho-beta-D-ribosyl)imidazole-4-carboxamide + L-glutamate + H(+)
- HisH, Imidazole glycerol-phosphate synthase, glutamine amidotransferase subunit (COG0118; EC 4.3.2.10): TEGAF0_RS03655 (WP_264900133.1, 196 aa), TEGAF0_RS12950 (WP_264898839.1, 204 aa)
  5-[(5-phospho-1-deoxy-D-ribulos-1-ylimino)methylamino]-1-(5-phospho-beta-D-ribosyl)imidazole-4-carboxamide + L-glutamine = D-erythro-1-(imidazol-4-yl)glycerol 3-phosphate + 5-amino-1-(5-phospho-beta-D-ribosyl)imidazole-4-carboxamide + L-glutamate + H(+)
- HisB2, Imidazole glycerol-phosphate dehydratase (COG0131; EC 4.2.1.19): TEGAF0_RS03700 (WP_264900152.1, 376 aa)
  D-erythro-1-(imidazol-4-yl)glycerol 3-phosphate = 3-(imidazol-4-yl)-2-oxopropyl phosphate + H2O
- HisB1/GmhB, Histidinol phosphatase, HAD superfamily (COG0241; EC 3.1.3.15): TEGAF0_RS02450 (WP_264899775.1, 188 aa), TEGAF0_RS03700 (WP_264900152.1, 376 aa)
  L-histidinol phosphate + H2O = L-histidinol + phosphate
- HIS2, Histidinol phosphatase, PHP family (COG1387; EC 3.1.3.15): TEGAF0_RS01325 (WP_264899423.1, 557 aa)
  L-histidinol phosphate + H2O = L-histidinol + phosphate
- HisD, Histidinol dehydrogenase (COG0141; EC 1.1.1.23): TEGAF0_RS03720 (WP_264900158.1, 424 aa)
  L-histidinol + 2 NAD(+) + H2O = L-histidine + 2 NADH + 3 H(+)
